Ergothioneine biosynthesis in Mycobacterium paraseoulense

Class: Amino-acid biosynthesis. Proteins placed by automatic annotation (unreviewed entries).

Member: glutamate--cysteine ligase (EC 6.3.2.2). Genes: egtA (BST39_19155, A0A1X0I729)
  L-cysteine + L-glutamate + ATP = gamma-L-glutamyl-L-cysteine + ADP + phosphate + H(+) [RHEA:13285]
Member: L-histidine N(alpha)-methyltransferase (EC 2.1.1.44). Genes: egtD (BST39_19140, A0A1X0I786)
  L-histidine + 3 S-adenosyl-L-methionine = hercynine + 3 S-adenosyl-L-homocysteine + 3 H(+) [RHEA:38471]
Member: gamma-glutamyl hercynylcysteine S-oxide synthase (EC 1.14.99.50). Genes: egtB (BST39_19150, A0A1X0I768)
  gamma-L-glutamyl-L-cysteine + hercynine + O2 = gamma-L-glutamyl-hercynylcysteine S-oxide + H2O [RHEA:42672]
Member: gamma-glutamyl hercynylcysteine S-oxide hydrolase (EC 3.5.1.118). Genes: egtC (BST39_19145, A0A1X0I7I3)
  gamma-L-glutamyl-hercynylcysteine S-oxide + H2O = S-(hercyn-2-yl)-L-cysteine S-oxide + L-glutamate [RHEA:42684]
Member: hercynylcysteine S-oxide lyase (EC 4.4.1.36). Genes: egtE (BST39_19135, A0A1X0I743)
  S-(hercyn-2-yl)-L-cysteine S-oxide + AH2 + H(+) = ergothioneine + pyruvate + A + NH4(+) [RHEA:42688]
